Biotin metabolism - Salipiger abyssi
KEGG pathway paby00780
Organism: Salipiger abyssi (Prokaryotes > Bacteria > Alphaproteobacteria > Salipiger)
Derived from the reference map by orthology, which does not show that the pathway is active here.
Class: Metabolism > Metabolism of cofactors and vitamins

Pimeloyl-ACP biosynthesis, BioC-BioH pathway, malonyl-ACP => pimeloyl-ACP (module M00572, partly present):
1. Malonyl-[acyl-carrier protein] => Malonyl-[acp] methyl ester. Reaction R09543. No gene is listed for this step.
2. Malonyl-[acp] methyl ester => 3-Ketoglutaryl-[acp] methyl ester. Malonyl-[acp] methyl ester + Malonyl-[acyl-carrier protein] <=> 3-Ketoglutaryl-[acp] methyl ester + CO2 + Acyl-carrier protein (R10115, EC 2.3.1.179, 2.3.1.41). Catalysed by 3-oxoacyl-[acyl-carrier-protein] synthase I: Ga0080574_TMP1331; 3-oxoacyl-[acyl-carrier-protein] synthase II: Ga0080574_TMP4267.
3. 3-Ketoglutaryl-[acp] methyl ester => 3-Hydroxyglutaryl-[acp] methyl ester. 3-Ketoglutaryl-[acp] methyl ester + NADPH + H+ <=> 3-Hydroxyglutaryl-[acp] methyl ester + NADP+ (R10116, EC 1.1.1.100). Catalysed by 3-oxoacyl-[acyl-carrier protein] reductase: Ga0080574_TMP172, Ga0080574_TMP1893, Ga0080574_TMP1930, Ga0080574_TMP2930, Ga0080574_TMP3838, Ga0080574_TMP3884, Ga0080574_TMP4223, Ga0080574_TMP5135.
4. 3-Hydroxyglutaryl-[acp] methyl ester => Enoylglutaryl-[acp] methyl ester. 3-Hydroxyglutaryl-[acp] methyl ester <=> Enoylglutaryl-[acp] methyl ester + H2O (R10117, EC 4.2.1.59). Catalysed by 3-hydroxyacyl-[acyl-carrier-protein] dehydratase: Ga0080574_TMP4312.
5. Enoylglutaryl-[acp] methyl ester => Glutaryl-[acp] methyl ester. Enoylglutaryl-[acp] methyl ester + NADPH + H+ <=> Glutaryl-[acp] methyl ester + NADP+ (R10118, EC 1.3.1.10). Catalysed by enoyl-[acyl-carrier protein] reductase I: Ga0080574_TMP1332, Ga0080574_TMP3546, Ga0080574_TMP4326.
6. Glutaryl-[acp] methyl ester => 3-Ketopimeloyl-[acp] methyl ester. Glutaryl-[acp] methyl ester + Malonyl-[acyl-carrier protein] <=> 3-Ketopimeloyl-[acp] methyl ester + CO2 + Acyl-carrier protein (R10119, EC 2.3.1.179, 2.3.1.41). Catalysed by 3-oxoacyl-[acyl-carrier-protein] synthase I: Ga0080574_TMP1331; 3-oxoacyl-[acyl-carrier-protein] synthase II: Ga0080574_TMP4267.
7. 3-Ketopimeloyl-[acp] methyl ester => 3-Hydroxypimeloyl-[acp] methyl ester. 3-Ketopimeloyl-[acp] methyl ester + NADPH + H+ <=> 3-Hydroxypimeloyl-[acp] methyl ester + NADP+ (R10120, EC 1.1.1.100). Catalysed by 3-oxoacyl-[acyl-carrier protein] reductase: Ga0080574_TMP172, Ga0080574_TMP1893, Ga0080574_TMP1930, Ga0080574_TMP2930, Ga0080574_TMP3838, Ga0080574_TMP3884, Ga0080574_TMP4223, Ga0080574_TMP5135.
8. 3-Hydroxypimeloyl-[acp] methyl ester => Enoylpimeloyl-[acp] methyl ester. 3-Hydroxypimeloyl-[acp] methyl ester <=> Enoylpimeloyl-[acp] methyl ester + H2O (R10121, EC 4.2.1.59). Catalysed by 3-hydroxyacyl-[acyl-carrier-protein] dehydratase: Ga0080574_TMP4312.
9. Enoylpimeloyl-[acp] methyl ester => Pimeloyl-[acyl-carrier protein] methyl ester. Enoylpimeloyl-[acp] methyl ester + NADPH + H+ <=> Pimeloyl-[acyl-carrier protein] methyl ester + NADP+ (R10122, EC 1.3.1.10). Catalysed by enoyl-[acyl-carrier protein] reductase I: Ga0080574_TMP1332, Ga0080574_TMP3546, Ga0080574_TMP4326.
10. Pimeloyl-[acyl-carrier protein] methyl ester => Pimeloyl-[acyl-carrier protein]. Reaction R09725. No gene is listed for this step.

Further reactions:
* Biotin => Biotinyl-5'-AMP. ATP + Biotin <=> Diphosphate + Biotinyl-5'-AMP (R01074, EC 6.3.4.15). Catalysed by BirA family transcriptional regulator, biotin operon repressor / biotin---[acetyl-CoA-carboxylase] ligase: Ga0080574_TMP4546.
* Biotinyl-5'-AMP => Holo-[carboxylase]. Biotinyl-5'-AMP + Apo-[carboxylase] <=> AMP + Holo-[carboxylase] (R05145, EC 6.3.4.15). Catalysed by BirA family transcriptional regulator, biotin operon repressor / biotin---[acetyl-CoA-carboxylase] ligase: Ga0080574_TMP4546.
* Biotin sulfoxide => Biotin. Biotin sulfoxide + NADPH + H+ <=> Biotin + NADP+ + H2O (R10127, EC 1.-.-.-). Catalysed by biotin/methionine sulfoxide reductase: Ga0080574_TMP2569, Ga0080574_TMP258.
